Receptor: GUCY2D
Organism: Gallus gallus

Ligands in cell-cell communication lists:
- GUCA2B: listed by ConnectomeDB2025; inferred from the human pair; PMID 9698373